One subsystem of Gut microbiome atlas model msp_1777, a genome-scale metabolic model of unclassified Lachnospiraceae (metagenomic species pangenome msp_1777): 13 reactions.
The model file names no subsystems; reactions are grouped by the subsystem or pathway that their identifiers have in BiGG, VMH, KEGG or MetaCyc, so a group may be only a fragment of its pathway.

reaction | equation | compartment | EC | gene rule | PMID
N6-(L-1,3-Dicarboxypropyl)-L-lysine:NAD+ oxidoreductase | NADH + 2-Oxoglutarate + L-Lysine + H+ => H2O + NAD + Saccharopine | cytosol | 1.5.1.7 | - | -
L-2-Aminoadipate:2-oxoglutarate aminotransferase | 2-Oxoglutarate + L-2-Aminoadipate <=> L-Glutamate + 2-Oxoadipate | cytosol | 2.6.1.39 | - | -
Acetyl-L,L-diaminopimelate aminotransferase | 2-Oxoglutarate + N-acetyl-LL-2,6-diaminopimelate <=> L-Glutamate + L-2-Acetamido-6-oxopimelate | cytosol | 2.6.1.- | - | -
N-Succinyl-L-2,6-diaminoheptanedioate:2-ocoglytarate | 2-Oxoglutarate + N-Succinyl-L-2,6-diaminopimelate <=> L-Glutamate + N-Succinyl-L-2-amino-6-oxopimelate | cytosol | 2.6.1.17 | - | -
Acetyl-CoA:L-2,3,4,5-tetrahydrodipicolinate N2-acetyltransferase | H2O + Acetyl-CoA + tetrahydrodipicolinate <=> CoA + L-2-Acetamido-6-oxopimelate | cytosol | 2.3.1.89 | - | -
N6-Acetyl-LL-2,6-diaminoheptanedioate amidohydrolase | H2O + N-acetyl-LL-2,6-diaminopimelate => Acetate + LL-2,6-Diaminopimelate | cytosol | 3.5.1.47 | - | -
N-Succinyl-LL-2,6-diaminoheptanedioate amidohydrolase | H2O + N-Succinyl-L-2,6-diaminopimelate <=> Succinate + LL-2,6-Diaminopimelate | cytosol | 3.5.1.18 | - | -
LL-2,6-Diaminoheptanedioate 2-epimerase | LL-2,6-Diaminopimelate <=> meso-2,6-Diaminopimelate | cytosol | 5.1.1.7 | - | -
UDP-N-acetylmuramoyl-L-alanyl-D-glutamate:meso-2,6- | ATP + meso-2,6-Diaminopimelate + UDP-N-acetylmuramoyl-L-alanyl-D-glutamate => ADP + Phosphate + H+ + UDP-N-acetylmuramoyl-L-alanyl-D-gamma-glutamyl-meso-2-6-diaminopimelate | cytosol | 6.3.2.13 | - | -
UDP-N-acetylmuramoyl-L-alanyl-D-glutamyl-meso-2,6- | ATP + Ala-Ala + UDP-N-acetylmuramoyl-L-alanyl-D-gamma-glutamyl-meso-2-6-diaminopimelate => ADP + Phosphate + H+ + UDP-N-acetylmuramoyl-L-alanyl-D-glutamyl-6-carboxy-L-lysyl-D-alanyl- D-alanine | cytosol | 6.3.2.10, 6.3.2.15 | - | -
LL-2,6-diaminoheptanedioate:2-oxoglutarate aminotransferase | 2-Oxoglutarate + LL-2,6-Diaminopimelate => H2O + L-Glutamate + H+ + tetrahydrodipicolinate | cytosol | 2.6.1.83 | - | -
2,3,4,5-Tetrahydrodipicolinate:NAD+ oxidoreductase | NAD + tetrahydrodipicolinate <=> NADH + H+ + Dihydrodipicolinate | cytosol | 1.3.1.26 | - | -
2,3,4,5-Tetrahydrodipicolinate:NADP+ oxidoreductase | NADP + tetrahydrodipicolinate <=> NADPH + H+ + Dihydrodipicolinate | cytosol | 1.3.1.26 | - | -

Subsystem: Lysine biosynthesis